L-lysine biosynthesis via DAP pathway in Photobacterium chitinilyticum

Class: Amino-acid biosynthesis. Proteins placed by automatic annotation (unreviewed entries).

Sub-pathway: (S)-tetrahydrodipicolinate from L-aspartate
Step 1 of 4: aspartate kinase (EC 2.7.2.4). Genes: lysC (EDI28_25245, A0A444JIC5), EDI28_22585 (A0A444JJH4)
  L-aspartate + ATP = 4-phospho-L-aspartate + ADP [RHEA:23776]
Step 1 of 4: aspartate kinase (EC 2.7.2.4); homoserine dehydrogenase (EC 1.1.1.3). Genes: EDI28_18400 (A0A3S3UHP3)
  L-aspartate + ATP = 4-phospho-L-aspartate + ADP [RHEA:23776]
  L-homoserine + NAD(+) = L-aspartate 4-semialdehyde + NADH + H(+) [RHEA:15757]
  L-homoserine + NADP(+) = L-aspartate 4-semialdehyde + NADPH + H(+) [RHEA:15761]
Step 1 of 4: aspartate kinase (EC 2.7.2.4); homoserine dehydrogenase (EC 1.1.1.3). Genes: EDI28_17455 (A0A3S3RZR5)
  L-aspartate + ATP = 4-phospho-L-aspartate + ADP [RHEA:23776]
  L-homoserine + NADP(+) = L-aspartate 4-semialdehyde + NADPH + H(+) [RHEA:15761]
  L-homoserine + NAD(+) = L-aspartate 4-semialdehyde + NADH + H(+) [RHEA:15757]
Step 2 of 4: aspartate-semialdehyde dehydrogenase (EC 1.2.1.11). Genes: asd (EDI28_01285, A0A3S3QVA2), asd (EDI28_00870, A0A444JU61)
  L-aspartate 4-semialdehyde + phosphate + NADP(+) = 4-phospho-L-aspartate + NADPH + H(+) [RHEA:24284]
Step 3 of 4: 4-hydroxy-tetrahydrodipicolinate synthase (EC 4.3.3.7). Genes: dapA (EDI28_23880, A0A3S3UG18), dapA (EDI28_06200, A0A444JX02)
  L-aspartate 4-semialdehyde + pyruvate = (2S,4S)-4-hydroxy-2,3,4,5-tetrahydrodipicolinate + H2O + H(+) [RHEA:34171]
Step 4 of 4: 4-hydroxy-tetrahydrodipicolinate reductase (EC 1.17.1.8). Genes: dapB (EDI28_18180, A0A3S3UHM2)
  (S)-2,3,4,5-tetrahydrodipicolinate + NAD(+) + H2O = (2S,4S)-4-hydroxy-2,3,4,5-tetrahydrodipicolinate + NADH + H(+) [RHEA:35323]
  (S)-2,3,4,5-tetrahydrodipicolinate + NADP(+) + H2O = (2S,4S)-4-hydroxy-2,3,4,5-tetrahydrodipicolinate + NADPH + H(+) [RHEA:35331]

Sub-pathway: LL-2,6-diaminopimelate from (S)-tetrahydrodipicolinate (succinylase route)
Step 1 of 3: 2,3,4,5-tetrahydropyridine-2,6-dicarboxylate N-succinyltransferase (EC 2.3.1.117). Genes: dapD (EDI28_22170, A0A444JJT4)
  (S)-2,3,4,5-tetrahydrodipicolinate + succinyl-CoA + H2O = (S)-2-succinylamino-6-oxoheptanedioate + CoA [RHEA:17325]
Step 3 of 3: succinyl-diaminopimelate desuccinylase (EC 3.5.1.18). Genes: dapE (EDI28_00075, A0A444JTP0)
  N-succinyl-(2S,6S)-2,6-diaminopimelate + H2O = (2S,6S)-2,6-diaminopimelate + succinate [RHEA:22608]

Sub-pathway: DL-2,6-diaminopimelate from LL-2,6-diaminopimelate
Step 1 of 1: diaminopimelate epimerase (EC 5.1.1.7). Genes: dapF (EDI28_21305, A0A3S3QMH2)
  (2S,6S)-2,6-diaminopimelate = meso-2,6-diaminopimelate [RHEA:15393]

Sub-pathway: L-lysine from DL-2,6-diaminopimelate
Step 1 of 1: diaminopimelate decarboxylase (EC 4.1.1.20). Genes: lysA (EDI28_21310, A0A3S3RF07)
  meso-2,6-diaminopimelate + H(+) = L-lysine + CO2 [RHEA:15101]
